Protoporphyrin-IX biosynthesis in Vagococcus fessus

Class: Porphyrin-containing compound metabolism. Proteins placed by automatic annotation (unreviewed entries).

Sub-pathway: coproporphyrinogen-III from 5-aminolevulinate
Step 3 of 4: uroporphyrinogen-III synthase (EC 4.2.1.75). Genes: CBF31_03460 (A0A430AD18)
  hydroxymethylbilane = uroporphyrinogen III + H2O [RHEA:18965]
